Protoporphyrin-IX biosynthesis in Paenibacillus riograndensis

Class: Porphyrin-containing compound metabolism. Proteins placed by automatic annotation (unreviewed entries).

Sub-pathway: 5-aminolevulinate from L-glutamyl-tRNA(Glu)
Step 1 of 2: glutamyl-tRNA reductase (EC 1.2.1.70). Genes: hemA (AMQ84_05125, A0A132U8H4)
  (S)-4-amino-5-oxopentanoate + tRNA(Glu) + NADP(+) = L-glutamyl-tRNA(Glu) + NADPH + H(+) [RHEA:12344]
Step 2 of 2: glutamate-1-semialdehyde 2,1-aminomutase (EC 5.4.3.8). Genes: hemL (AMQ84_14575, A0A132TZ40), hemL (AMQ84_05155, A0A132U8M4)
  (S)-4-amino-5-oxopentanoate = 5-aminolevulinate [RHEA:14265]

Sub-pathway: coproporphyrinogen-III from 5-aminolevulinate
Step 1 of 4: porphobilinogen synthase (EC 4.2.1.24). Genes: AMQ84_05150 (A0A132U8Z0)
  2 5-aminolevulinate = porphobilinogen + 2 H2O + H(+) [RHEA:24064]
Step 4 of 4: uroporphyrinogen decarboxylase (EC 4.1.1.37). Genes: hemE (AMQ84_14260, A0A132U0E6)
  uroporphyrinogen III + 4 H(+) = coproporphyrinogen III + 4 CO2 [RHEA:19865]
